Organism: Selaginella moellendorffii
Source: MapMan bin assignment (PLAZA 5.0)

Genes assigned to this bin (3):
- SMO165G0136
- SMO351G0078
- SMO351G0167

MapMan bin: Cellular respiration > oxidative phosphorylation > cytochrome c oxidase complex > core components > component COX6b
Identifier: 2.4.5.1.7
Parent bin: Cellular respiration > oxidative phosphorylation > cytochrome c oxidase complex > core components
